Pyruvate metabolism in Arenibacter certesii DSM 19833
Subsystem of EMBL GEMs Arenibacter certesii DSM 19833, a genome-scale metabolic model of Arenibacter certesii DSM 19833. It holds 9 reactions and 7 genes.
The model file names no subsystems; reactions are grouped by the subsystem or pathway that their identifiers have in BiGG, VMH, KEGG or MetaCyc, so a group may be only a fragment of its pathway.

1. Acetate kinase (ACKr), EC 2.7.2.15
   Acetate + ATP <-> Acetyl phosphate + ADP  (cytosol)
   Genes: WP_026811819.1

2. Phosphotransacetylase (PTAr), EC 2.3.1.8
   Acetyl-CoA + Phosphate <-> Acetyl phosphate + Coenzyme A  (cytosol)
   Genes: WP_026811818.1

3. Acetyl-CoA synthetase (ACS), EC 6.2.1.1
   Acetate + ATP + Coenzyme A -> Acetyl-CoA + AMP + Diphosphate  (cytosol)
   Genes: WP_026812770.1

4. Acetaldehyde dehydrogenase (acetylating) (ACALD), EC 1.2.1.10
   Acetaldehyde + Coenzyme A + Nicotinamide adenine dinucleotide <-> Acetyl-CoA + H+ + Nicotinamide adenine dinucleotide - reduced  (cytosol)
   Genes: WP_026812933.1

5. Aldose reductase (acetol) (ALR3)
   Acetol + H+ + Nicotinamide adenine dinucleotide phosphate - reduced -> (S)-Propane-1,2-diol + Nicotinamide adenine dinucleotide phosphate  (cytosol)

6. D-Lactaldehyde NAD+ oxidoreductase (glutathione-formylating) (LALDO)
   Reduced glutathione + D-Lactaldehyde + Nicotinamide adenine dinucleotide <-> H+ + (R)-S-Lactoylglutathione + Nicotinamide adenine dinucleotide - reduced  (cytosol)
   Genes: WP_026813382.1

7. D-lactate dehydrogenase (LDH_D), EC 1.1.1.28
   D-Lactate + Nicotinamide adenine dinucleotide <-> H+ + Nicotinamide adenine dinucleotide - reduced + Pyruvate  (cytosol)
   Genes: WP_026813298.1

8. Alcohol dehydrogenase  reverse rxn  acetaldehyde   ethanol (ALCD2ir), EC 1.1.1.71
   Acetaldehyde + H+ + Nicotinamide adenine dinucleotide - reduced -> Ethanol + Nicotinamide adenine dinucleotide  (cytosol)
   Genes: WP_026812434.1

9. Alcohol dehydrogenase (ethanol) (ALCD2x), EC 1.1.1.71
   Ethanol + Nicotinamide adenine dinucleotide <-> Acetaldehyde + H+ + Nicotinamide adenine dinucleotide - reduced  (cytosol)
   Genes: WP_026812434.1 or WP_026812933.1 or WP_026813382.1